Acetoin degradation in Gracilibacillus oryzae

Class: Ketone degradation. Proteins placed by automatic annotation (unreviewed entries).

Other members. Genes: F9U64_05480 (A0A7C8GVI6)
